Solute transport > primary active transport > P-type ATPase superfamily > P4 family > phospholipid flippase complex > P4-type ATPase component ALA
Eucalyptus grandis, MapMan bin assignment (PLAZA 5.0)

Identifier: 24.1.2.4.1.1
Parent bin: Solute transport > primary active transport > P-type ATPase superfamily > P4 family > phospholipid flippase complex

Genes assigned to this bin (16):
- Eucgr.E02021
- Eucgr.E02025
- Eucgr.E04360
- Eucgr.E04363
- Eucgr.J02845
- LOC104419254 (probable phospholipid-transporting ATPase 8)
- LOC104421241 (putative phospholipid-transporting ATPase 9)
- LOC104424936 (phospholipid-transporting ATPase 2)
- LOC104425118 (phospholipid-transporting ATPase 1)
- LOC104433321 (putative phospholipid-transporting ATPase 9)
- LOC104433584 (phospholipid-transporting ATPase 3)
- LOC104444677 (probable phospholipid-transporting ATPase 5)
- LOC104445861 (probable phospholipid-transporting ATPase 5)
- LOC104449992 (probable phospholipid-transporting ATPase 4)
- LOC104453848 (putative phospholipid-transporting ATPase 9)
- LOC104454060 (phospholipid-transporting ATPase 1)
